A KEGG organism pathway
Organism: Burkholderia pyrrocinia (Prokaryotes > Bacteria > Betaproteobacteria > Burkholderia)
Derived from the reference map by orthology, which does not show that the pathway is active here.

Reaction sequence 1:
1. Phosphoenolpyruvate + CO2 => Oxaloacetate. Orthophosphate + Oxaloacetate <=> H2O + Phosphoenolpyruvate + CO2 (R00345, EC 4.1.1.31). Catalysed by phosphoenolpyruvate carboxylase: ABD05_02150.
2. Oxaloacetate => (S)-Malate. (S)-Malate + NAD+ <=> Oxaloacetate + NADH + H+ (R00342, EC 1.1.1.37). Catalysed by malate dehydrogenase: ABD05_16975.

Reaction sequence 2 (genes listed for only part of it):
1. CO2 + D-Ribulose 1,5-bisphosphate => 3-Phospho-D-glycerate. Reaction R00024. No gene is listed for this step.
2. 3-Phospho-D-glycerate => 3-Phospho-D-glyceroyl phosphate. ATP + 3-Phospho-D-glycerate <=> ADP + 3-Phospho-D-glyceroyl phosphate (R01512, EC 2.7.2.3). Catalysed by phosphoglycerate kinase: ABD05_03190.
3. 3-Phospho-D-glyceroyl phosphate => D-Glyceraldehyde 3-phosphate. D-Glyceraldehyde 3-phosphate + Orthophosphate + NAD+ <=> 3-Phospho-D-glyceroyl phosphate + NADH + H+ (R01061, EC 1.2.1.12). Catalysed by glyceraldehyde 3-phosphate dehydrogenase (phosphorylating): gapA (ABD05_08775).
4. D-Glyceraldehyde 3-phosphate <=> Glycerone phosphate (R01015, EC 5.3.1.1). Catalysed by triosephosphate isomerase (TIM): ABD05_01290.
5. D-Glyceraldehyde 3-phosphate + Glycerone phosphate => D-Fructose 1,6-bisphosphate. D-Fructose 1,6-bisphosphate <=> Glycerone phosphate + D-Glyceraldehyde 3-phosphate (R01068, EC 4.1.2.13). Catalysed by fructose-bisphosphate aldolase, class II: ABD05_03180.
6. D-Fructose 1,6-bisphosphate => D-Fructose 6-phosphate. D-Fructose 1,6-bisphosphate + H2O <=> D-Fructose 6-phosphate + Orthophosphate (R00762, EC 3.1.3.11). Catalysed by fructose-1,6-bisphosphatase I: ABD05_10670.
7. D-Fructose 6-phosphate + D-Glyceraldehyde 3-phosphate <=> D-Erythrose 4-phosphate + D-Xylulose 5-phosphate (R01067, EC 2.2.1.1). Catalysed by transketolase: ABD05_08770, ABD05_20930, ABD05_24870, ABD05_24875.
8. D-Erythrose 4-phosphate + Glycerone phosphate => Sedoheptulose 1,7-bisphosphate. Sedoheptulose 1,7-bisphosphate <=> Glycerone phosphate + D-Erythrose 4-phosphate (R01829, EC 4.1.2.13). Catalysed by fructose-bisphosphate aldolase, class II: ABD05_03180.
9. From the product of step 7: D-Erythrose 4-phosphate + D-Fructose 6-phosphate => Sedoheptulose 7-phosphate + D-Glyceraldehyde 3-phosphate. Sedoheptulose 7-phosphate + D-Glyceraldehyde 3-phosphate <=> D-Erythrose 4-phosphate + D-Fructose 6-phosphate (R08575, EC 2.2.1.2). Catalysed by transaldolase: ABD05_01720.
10. From the product of step 8: Sedoheptulose 1,7-bisphosphate => Sedoheptulose 7-phosphate. Reaction R01845. No gene is listed for this step.
11. Sedoheptulose 7-phosphate + D-Glyceraldehyde 3-phosphate <=> D-Ribose 5-phosphate + D-Xylulose 5-phosphate (R01641, EC 2.2.1.1). Catalysed by transketolase: ABD05_08770, ABD05_20930, ABD05_24870, ABD05_24875.
12. D-Ribose 5-phosphate <=> D-Ribulose 5-phosphate (R01056, EC 5.3.1.6). Catalysed by ribose 5-phosphate isomerase A: ABD05_13565.
13. From the product of step 11: D-Xylulose 5-phosphate => D-Ribulose 5-phosphate. D-Ribulose 5-phosphate <=> D-Xylulose 5-phosphate (R01529, EC 5.1.3.1). Catalysed by ribulose-phosphate 3-epimerase: ABD05_08255.
14. D-Ribulose 5-phosphate => D-Ribulose 1,5-bisphosphate. Reaction R01523. No gene is listed for this step.

Further reactions:
(S)-Malate <=> Pyruvate + CO2. (S)-Malate + NADP+ <=> Pyruvate + CO2 + NADPH + H+ (R00216, EC 1.1.1.40). Catalysed by malate dehydrogenase (oxaloacetate-decarboxylating)(NADP+): ABD05_07205, ABD05_08735, ABD05_19150.

Name of this pathway: Carbon fixation in photosynthetic organisms - Burkholderia pyrrocinia
KEGG pathway bpyr00710
Class: Metabolism > Energy metabolism

Modules complete in this genome:
CAM (Crassulacean acid metabolism), dark (M00168)
